Organism: Brachypodium distachyon
Source: MapMan bin assignment (PLAZA 5.0)

Genes assigned to this bin (1):
- LOC100826125 (DNA gyrase subunit B, chloroplastic/mitochondrial)

MapMan bin: Cell cycle organisation > organellar DNA replication > DNA gyrase complex > subunit B
Identifier: 13.5.3.2
Parent bin: Cell cycle organisation > organellar DNA replication > DNA gyrase complex
